Riboflavin biosynthesis in Mycolicibacterium hippocampi

Class: Cofactor biosynthesis. Proteins placed by automatic annotation (unreviewed entries).

Sub-pathway: 2-hydroxy-3-oxobutyl phosphate from D-ribulose 5-phosphate
Step 1 of 1: 3,4-dihydroxy-2-butanone-4-phosphate synthase (EC 4.1.99.12). Genes: ribA1 (MHIP_46520, A0A7I9ZTJ5), ribBA_2 (MHIP_51730, A0A7I9ZUF1)
  D-ribulose 5-phosphate = (2S)-2-hydroxy-3-oxobutyl phosphate + formate + H(+) [RHEA:18457]
Step 1 of 1: 3,4-dihydroxy-2-butanone-4-phosphate synthase (EC 4.1.99.12); GTP cyclohydrolase II (EC 3.5.4.25). Genes: ribBA_1 (MHIP_34800, A0A7I9ZQL3), ribBA (HLY00_5836, A0A850PJW6)
  D-ribulose 5-phosphate = (2S)-2-hydroxy-3-oxobutyl phosphate + formate + H(+) [RHEA:18457]
  GTP + 4 H2O = 2,5-diamino-6-hydroxy-4-(5-phosphoribosylamino)-pyrimidine + formate + 2 phosphate + 3 H(+) [RHEA:23704]

Sub-pathway: 5-amino-6-(D-ribitylamino)uracil from GTP
Step 2 of 4: diaminohydroxyphosphoribosylaminopyrimidine deaminase (EC 3.5.4.26); 5-amino-6-(5-phosphoribosylamino)uracil reductase (EC 1.1.1.193). Genes: ribD (MHIP_34560, A0A7I9ZQC1), HLY00_5830 (A0A850PKI5)
  2,5-diamino-6-hydroxy-4-(5-phosphoribosylamino)-pyrimidine + H2O + H(+) = 5-amino-6-(5-phospho-D-ribosylamino)uracil + NH4(+) [RHEA:21868]
  5-amino-6-(5-phospho-D-ribitylamino)uracil + NADP(+) = 5-amino-6-(5-phospho-D-ribosylamino)uracil + NADPH + H(+) [RHEA:17845]

Sub-pathway: riboflavin from 2-hydroxy-3-oxobutyl phosphate and 5-amino-6-(D-ribitylamino)uracil
Step 1 of 2: 6,7-dimethyl-8-ribityllumazine synthase (EC 2.5.1.78). Genes: ribH (MHIP_34810, A0A7I9ZQN1), ribH (HLY00_5837, A0A850PKD2)
  (2S)-2-hydroxy-3-oxobutyl phosphate + 5-amino-6-(D-ribitylamino)uracil = 6,7-dimethyl-8-(1-D-ribityl)lumazine + phosphate + 2 H2O + H(+) [RHEA:26152]

Not placed at a step:
Other members. Genes: MHIP_10350 (A0A7I9ZHP6), MHIP_39850 (A0A7I9ZR59), HLY00_2003 (A0A850PVD2)
